Organism: Caryophanon latum. Proteins placed by automatic annotation (unreviewed entries).

Sub-pathway: (S)-malate from fumarate
Step 1 of 1: fumarate hydratase (EC 4.2.1.2). Genes: fumC (A6K76_03090, A0A1C0YB38)
  (S)-malate = fumarate + H2O [RHEA:12460]

Sub-pathway: oxaloacetate from (S)-malate (quinone route)
Step 1 of 1: malate dehydrogenase (quinone) (EC 1.1.5.4). Genes: mqo (A6K76_03115, A0A1C0YB44)
  (S)-malate + a quinone = a quinol + oxaloacetate [RHEA:46012]

Sub-pathway: isocitrate from oxaloacetate
Step 1 of 2: citrate synthase (unknown stereospecificity) (EC 2.3.3.16); citrate (Si)-synthase (EC 2.3.3.1). Genes: A6K76_00650 (A0A1C0Z0X5)
  oxaloacetate + acetyl-CoA + H2O = citrate + CoA + H(+) [RHEA:16845]
Step 2 of 2: aconitate hydratase (EC 4.2.1.3). Genes: A6K76_01545 (A0A1C0YUB7), A6K76_05570 (A0A1C0Z1E4)
  citrate = D-threo-isocitrate [RHEA:10336]

Sub-pathway: succinate from succinyl-CoA (ligase route)
Step 1 of 1: succinate--CoA ligase (ADP-forming) (EC 6.2.1.5); succinate--CoA ligase (GDP-forming) (EC 6.2.1.4). Genes: sucD (A6K76_09065, A0A1C0YWB7), sucC (A6K76_09060, A0A1C0YWF2)
  succinate + ATP + CoA = succinyl-CoA + ADP + phosphate [RHEA:17661]
  GTP + succinate + CoA = succinyl-CoA + GDP + phosphate [RHEA:22120]

Pathway: tricarboxylic acid cycle (carbohydrate metabolism) in Caryophanon latum.
